Organism: Fragaria vesca. PlantSEED functional roles with their genes and reactions; genes were assigned by protein similarity to curated Arabidopsis enzymes.

Cholinephosphate cytidylyltransferase (EC 2.7.7.15)
  genes: mrna19979.1-v1.0-hybrid, mrna24222.1-v1.0-hybrid
  CTP + H+ + Phosphocholine <=> PPi + CDPcholine
Phospholipase D (EC 3.1.4.4)
  genes: mrna31042.1-v1.0-hybrid, mrna32361.1-v1.0-hybrid, mrna11634.1-v1.0-hybrid, mrna15700.1-v1.0-hybrid, mrna18966.1-v1.0-hybrid, mrna32366.1-v1.0-hybrid, mrna32359.1-v1.0-hybrid, mrna32362.1-v1.0-hybrid, mrna32358.1-v1.0-hybrid, mrna14529.1-v1.0-hybrid, mrna08590.1-v1.0-hybrid, mrna11026.1-v1.0-hybrid, mrna14522.1-v1.0-hybrid, mrna07060.1-v1.0-hybrid, mrna31535.1-v1.0-hybrid, mrna23085.1-v1.0-hybrid
  H2O + Lecithin <=> H+ + Choline + L-PHOSPHATIDATE
Phosphoethanolamine N-methyltransferase (EC 2.1.1.103)
  genes: mrna09386.1-v1.0-hybrid
  S-Adenosyl-L-methionine + Phosphoethanolamine <=> S-Adenosyl-homocysteine + H+ + N-Methylethanolamine phosphate
  S-Adenosyl-homocysteine + H+ + Phosphocholine => S-Adenosyl-L-methionine + Phosphodimethylethanolamine
  S-Adenosyl-L-methionine + N-Methylethanolamine phosphate <=> S-Adenosyl-homocysteine + H+ + Phosphodimethylethanolamine
L-Serine decarboxylase (EC 4.1.1.-)
  genes: mrna32644.1-v1.0-hybrid, mrna16166.1-v1.0-hybrid
  L-Serine + H+ => CO2 + Aminoethanol
Ethanolamine kinase (EC 2.7.1.82)
  genes: mrna31007.1-v1.0-hybrid
  ATP + Aminoethanol <=> ADP + H+ + Phosphoethanolamine

PlantSEED subsystem: Choline biosynthesis.
Class: Lipids
MetaCyc pathways covered: choline biosynthesis I; choline biosynthesis II; choline biosynthesis III